# RNA processing > mRNA silencing > transacting siRNA pathway > DRB4-DRB7.1 dsRNA-binding regulator complex > component DRB4

Organism: Elaeis guineensis
Source: MapMan bin assignment (PLAZA 5.0)

Genes assigned to this bin (1):
- p5.00_sc02921_p0001

Identifier: 16.9.1.4.1
Parent bin: RNA processing > mRNA silencing > transacting siRNA pathway > DRB4-DRB7.1 dsRNA-binding regulator complex
